Lipoprotein biosynthesis (signal peptide cleavage) in Devosia equisanguinis

Class: Protein modification. Proteins placed by automatic annotation (unreviewed entries).

Other members. Genes: lspA (DEVEQU_02428, A0A447ICT6)
